Guanine degradation in Mesorhizobium tianshanense

Class: Purine metabolism. Proteins placed by automatic annotation (unreviewed entries).

Sub-pathway: xanthine from guanine
Step 1 of 1: guanine deaminase (EC 3.5.4.3). Genes: IQ26_03227 (A0A562NV21)
  guanine + H2O + H(+) = xanthine + NH4(+) [RHEA:14665]
